One subsystem of 16bestgem Ascophyllum nodosum MALE, a genome-scale metabolic model of Ascophyllum nodosum: 6 reactions and 9 genes.

reaction | equation | compartment | EC | gene rule | PMID
ATP:pyridoxal 5'-phosphotransferase | ATP + pyridoxine -> H+ + ADP + pyridoxine 5'-phosphate | cytosol | - | A_nodosum_M_contig1684_1_3 | -
Pyridoxine 5-phosphate:oxygen oxidoreductase (deaminating) | dioxygen + pyridoxine 5'-phosphate -> hydrogen peroxide + pyridoxal 5'-phosphate | cytosol | - | (A_nodosum_M_contig1042_20_1) or (A_nodosum_M_contig19_67_1) or (A_nodosum_M_contig192_34_1) or (A_nodosum_M_contig4_147_3) or (A_nodosum_M_contig642_28_1 and A_nodosum_M_contig642_27_1) or (A_nodosum_M_contig642_28_1 and A_nodosum_M_contig4_147_3 and A_nodosum_M_contig642_27_1) | -
ATP:pyridoxal 5'-phosphotransferase | ATP + pyridoxamine -> H+ + ADP + pyridoxamine 5'-phosphate | cytosol | - | A_nodosum_M_contig1684_1_3 | -
Pyridoxamine-5'-phosphate:oxygen oxidoreductase (deaminating) | dioxygen + H2O + pyridoxamine 5'-phosphate -> pyridoxal 5'-phosphate + ammonium + hydrogen peroxide | cytosol | - | (A_nodosum_M_contig19_67_1) or (A_nodosum_M_contig642_28_1 and A_nodosum_M_contig642_27_1) or (A_nodosum_M_contig1042_20_1) or (A_nodosum_M_contig4_147_3) or (A_nodosum_M_contig192_34_1) or (A_nodosum_M_contig642_28_1 and A_nodosum_M_contig4_147_3 and A_nodosum_M_contig642_27_1) | -
Pyridoxine:NADP+ 4-oxidoreductase | NADP+ + pyridoxine <-> H+ + NADPH + pyridoxal | cytosol | - | (A_nodosum_M_contig874_19_2) or (A_nodosum_M_contig413_36_1) | -
ATP:pyridoxal 5'-phosphotransferase | pyridoxal + ATP -> pyridoxal 5'-phosphate + H+ + ADP | cytosol | - | A_nodosum_M_contig1684_1_3 | -

Genes: A_nodosum_M_contig19_67_1, A_nodosum_M_contig642_28_1, A_nodosum_M_contig642_27_1, A_nodosum_M_contig1042_20_1, A_nodosum_M_contig4_147_3, A_nodosum_M_contig192_34_1, A_nodosum_M_contig1684_1_3, A_nodosum_M_contig874_19_2, A_nodosum_M_contig413_36_1

Subsystem: pyridoxal 5'-phosphate salvage I